Organism: Truepera radiovictrix DSM 17093, genome GCF_000092425.1 (Deinococcota); 5 of 12 orthologous groups of one pathway present.

- RlmH, 23S rRNA pseudoU1915 N3-methylase RlmH (COG1576; EC 2.1.1.177): TRAD_RS00180 (WP_013176558.1, 152 aa)
- RlmK, 23S rRNA G2069 N7-methylase RlmK or C1962 C5-methylase RlmI (COG1092; EC 2.1.1.264): TRAD_RS05890 (WP_013177681.1, 402 aa), TRAD_RS09255 (WP_013178351.1, 387 aa)
- RlmL, 23S rRNA G2445 N2-methylase RlmL (COG0116; EC 2.1.1.173): TRAD_RS01970 (WP_221401637.1, 387 aa), TRAD_RS12910 (WP_013179057.1, 391 aa)
- RlmN, 23S rRNA A2503 and tRNA A37 adenine C2-methylase RlmN (COG0820; EC 2.1.1.192): TRAD_RS13620 (WP_013179193.1, 349 aa)
- RluA, 23S rRNA- or tRNA-specific pseudouridine synthase RluA (COG0564; EC 5.4.99.28;EC 5.4.99.29): TRAD_RS10175 (WP_013178532.1, 312 aa)
Not found in this genome: RlmE (COG0293), RlmF (COG3129), RlmJ (COG2961), RlmM (COG2933), RlhA (COG0826), MrnC (COG1939), YhaM (COG3481)

Pathway or system: 23S rRNA modification.
